Carbohydrate-active enzymes of one genome, by CAZy family (locus or protein name [GenBank protein]).
Glycoside Hydrolases (GH) in 18 proteins; GlycosylTransferases (GT) in 58 proteins; Polysaccharide Lyases (PL) in 10 proteins; Carbohydrate Esterases (CE) in 3 proteins; Carbohydrate-Binding Modules (CBM) in 13 proteins

GH3 (1): MUN68_012715 [WCO00926.1]
GH13 (3): MUN68_014450 [WCO01256.1]; MUN68_014455 [WCO01257.1]; MUN68_014465 [WCO01259.1]
GH23 (1): MUN68_011190 [WCO00630.1]
GH23+CBM50+CBM50 (1): MUN68_016565 [WCO01662.1]
GH29 (1): MUN68_009010 [WCO03635.1]
GH31 (2): MUN68_014460 [WCO01258.1]; MUN68_005980 [WCO03036.1]
GH53 (1): MUN68_002640 [WCO02398.1]
GH65 (1): MUN68_014470 [WCO01260.1]
GH73+CBM50 (1): MUN68_001650 [WCO02205.1]
GH92 (1): MUN68_000670 [WCO02020.1]
GH97 (1): MUN68_014445 [WCO01255.1]
GH113 (1): MUN68_014280 [WCO01224.1]
GH171 (1): MUN68_012145 [WCO00814.1]
GT2 (23): MUN68_003295 [WCO02526.1]; MUN68_012215 [WCO00828.1]; MUN68_011235 [WCO00639.1]; MUN68_010550 [WCO00507.1]; MUN68_005705 [WCO02985.1]; MUN68_012210 [WCO00827.1]; MUN68_014300 [WCO01228.1]; MUN68_003260 [WCO02519.1]; MUN68_005480 [WCO03655.1]; MUN68_005720 [WCO03657.1]; MUN68_005690 [WCO02982.1]; MUN68_004425 [WCO02746.1]; MUN68_013080 [WCO00999.1]; MUN68_014305 [WCO03686.1]; MUN68_012835 [WCO00950.1]; MUN68_005695 [WCO02983.1]; MUN68_014265 [WCO01221.1]; MUN68_005715 [WCO02987.1]; MUN68_015155 [WCO01390.1]; MUN68_014915 [WCO01345.1]; MUN68_003125 [WCO02492.1]; MUN68_012265 [WCO00838.1]; MUN68_003360 [WCO02539.1]
GT4 (14): MUN68_016420 [WCO01633.1]; MUN68_006295 [WCO03098.1]; MUN68_003365 [WCO02540.1]; MUN68_003380 [WCO02543.1]; MUN68_006270 [WCO03093.1]; MUN68_016510 [WCO01651.1]; MUN68_013775 [WCO01128.1]; MUN68_012225 [WCO00830.1]; MUN68_006280 [WCO03095.1]; MUN68_016460 [WCO01641.1]; MUN68_012710 (BshA) [WCO00925.1]; MUN68_006275 [WCO03094.1]; MUN68_003410 [WCO02549.1]; MUN68_003335 [WCO02534.1]
GT5 (2): MUN68_005965 [WCO03033.1]; MUN68_015585 (fragment) [WCO01474.1]
GT9 (2): MUN68_016385 [WCO01626.1]; MUN68_005725 [WCO02988.1]
GT19 (1): MUN68_014030 (LpxB) [WCO01175.1]
GT26 (1): MUN68_013755 [WCO01124.1]
GT28 (1): MUN68_013955 (MurG) [WCO01162.1]
GT30 (1): MUN68_001085 [WCO03712.1]
GT32 (1): MUN68_003310 [WCO02529.1]
GT51 (4): MUN68_012600 [WCO00903.1]; MUN68_017065 (MtgA) [WCO01758.1]; MUN68_016210 [WCO01594.1]; MUN68_017600 (PbpC) [WCO01863.1]
GT119 (2): MUN68_001855 (RodA) [WCO02245.1]; MUN68_013960 [WCO01163.1]
GTnc (6): MUN68_013780 [WCO01129.1]; MUN68_009805 [WCO00366.1]; MUN68_009655 [WCO00336.1]; MUN68_001805 [WCO02235.1]; MUN68_012230 [WCO00831.1]; MUN68_015100 [WCO01380.1]
PL1 (1): MUN68_006325 [WCO03104.1]
PL6 (2): MUN68_012585 [WCO00900.1]; MUN68_012560 [WCO00895.1]
PL6+CBM32 (1): MUN68_016000 [WCO01555.1]
PL7 (4): MUN68_012595 [WCO00902.1]; MUN68_012530 [WCO03681.1]; MUN68_012575 [WCO00898.1]; MUN68_017060 [WCO01757.1]
PL12 (1): MUN68_016450 [WCO01639.1]
PL17 (1): MUN68_012555 [WCO00894.1]
CE4 (1): MUN68_000685 [WCO02023.1]
CE11 (1): MUN68_006385 [WCO03116.1]
CE14 (1): MUN68_004960 (Bshb1) [WCO02842.1]
CBM48+CBM48 (1): MUN68_005455 [WCO02938.1]
CBM48+GH13 (1): MUN68_005975 (GlgB) [WCO03035.1]
CBM50 (3): MUN68_000025 (LysM) [WCO01895.1]; MUN68_006045 [WCO03049.1]; MUN68_006470 [WCO03133.1]
CBM50+CBM50 (2): MUN68_011975 [WCO00785.1]; MUN68_006030 [WCO03046.1]
CBM50+CBM50+CBM50+CBM50 (1): MUN68_003050 [WCO02477.1]
CBM98+CBM48+GH13 (1): MUN68_014510 [WCO01268.1]

Name of this entry: Psychroserpens ponticola MSW6.